1,4-dihydroxy-2-naphthoate biosynthesis in Kosakonia quasisacchari

Class: Quinol/quinone metabolism. Proteins placed by automatic annotation (unreviewed entries).

Sub-pathway: 1,4-dihydroxy-2-naphthoate from chorismate
Step 1 of 7: isochorismate synthase (EC 5.4.4.2). Genes: menF (E0L21_03670, A0A4R0HV35)
  chorismate = isochorismate [RHEA:18985]
Step 2 of 7: 2-succinyl-5-enolpyruvyl-6-hydroxy-3-cyclohexene-1-carboxylic-acid synthase (EC 2.2.1.9). Genes: menD (E0L21_03675, A0A4R0I2J8)
  isochorismate + 2-oxoglutarate + H(+) = 5-enolpyruvoyl-6-hydroxy-2-succinyl-cyclohex-3-ene-1-carboxylate + CO2 [RHEA:25593]
Step 3 of 7: 2-succinyl-6-hydroxy-2,4-cyclohexadiene-1-carboxylate synthase (EC 4.2.99.20). Genes: menH (E0L21_03680, A0A4R0HWB7)
  5-enolpyruvoyl-6-hydroxy-2-succinyl-cyclohex-3-ene-1-carboxylate = (1R,6R)-6-hydroxy-2-succinyl-cyclohexa-2,4-diene-1-carboxylate + pyruvate [RHEA:25597]
Step 4 of 7: o-succinylbenzoate synthase (EC 4.2.1.113). Genes: menC (E0L21_03690, A0A4R0HXU3)
  (1R,6R)-6-hydroxy-2-succinyl-cyclohexa-2,4-diene-1-carboxylate = 2-succinylbenzoate + H2O [RHEA:10196]
Step 5 of 7: o-succinylbenzoate--CoA ligase (EC 6.2.1.26). Genes: menE (E0L21_03695, A0A4R0HU47)
  2-succinylbenzoate + ATP + CoA = 2-succinylbenzoyl-CoA + AMP + diphosphate [RHEA:17009]
Step 6 of 7: 1,4-dihydroxy-2-naphthoyl-CoA synthase (EC 4.1.3.36). Genes: menB (E0L21_03685, A0A4R0HTV1)
  2-succinylbenzoyl-CoA + H(+) = 1,4-dihydroxy-2-naphthoyl-CoA + H2O [RHEA:26562]
Step 7 of 7: 1,4-dihydroxy-2-naphthoyl-CoA hydrolase (EC 3.1.2.28). Genes: menI (E0L21_16875, A0A4R0GYK4)
  1,4-dihydroxy-2-naphthoyl-CoA + H2O = 1,4-dihydroxy-2-naphthoate + CoA + H(+) [RHEA:26309]
